DTTP biosynthesis in Paenibacillus glacialis

Class: Pyrimidine metabolism. Proteins placed by automatic annotation (unreviewed entries).

Member: thymidylate synthase (EC 2.1.1.45). Genes: thyA (PGLA_07870, A0A168MDU4)
  dUMP + (6R)-5,10-methylene-5,6,7,8-tetrahydrofolate = 7,8-dihydrofolate + dTMP [RHEA:12104]
